Organism: Metarhizium album ARSEF 1941. Proteins placed by automatic annotation (unreviewed entries).

Sub-pathway: L-valine from pyruvate
Step 1 of 4: acetolactate synthase (EC 2.2.1.6). Genes: MAM_05671 (A0A0B2WSC2)
  2 pyruvate + H(+) = (2S)-2-acetolactate + CO2 [RHEA:25249]
Step 2 of 4: ketol-acid reductoisomerase (NADP(+)) (EC 1.1.1.86); ketol-acid reductoisomerase [NAD(P)(+)] (EC 1.1.1.383). Genes: MAM_05622 (A0A0B2WST5)
  (2R)-2,3-dihydroxy-3-methylbutanoate + NADP(+) = (2S)-2-acetolactate + NADPH + H(+) [RHEA:22068]
  (2R,3R)-2,3-dihydroxy-3-methylpentanoate + NADP(+) = (S)-2-ethyl-2-hydroxy-3-oxobutanoate + NADPH + H(+) [RHEA:13493]
Step 3 of 4: dihydroxy-acid dehydratase (EC 4.2.1.9). Genes: MAM_04853 (A0A0B2WMK2)
  (2R)-2,3-dihydroxy-3-methylbutanoate = 3-methyl-2-oxobutanoate + H2O [RHEA:24809]
  (2R,3R)-2,3-dihydroxy-3-methylpentanoate = (S)-3-methyl-2-oxopentanoate + H2O [RHEA:27694]
Step 3 of 4: dihydroxy-acid dehydratase (EC 4.2.1.9). Genes: MAM_00227 (A0A0B2X7H1)
  (2R,3R)-2,3-dihydroxy-3-methylpentanoate = (S)-3-methyl-2-oxopentanoate + H2O [RHEA:27694]
  (2R)-2,3-dihydroxy-3-methylbutanoate = 3-methyl-2-oxobutanoate + H2O [RHEA:24809]

Not placed at a step:
Other members. Genes: MAM_01015 (A0A0B2X6J3)

Pathway: L-valine biosynthesis (amino-acid biosynthesis) in Metarhizium album ARSEF 1941.
